Organism: Pedobacter cryophilus. Proteins placed by automatic annotation (unreviewed entries).

Member: 3-deoxy-8-phosphooctulonate synthase (EC 2.5.1.55). Genes: kdsA (FA046_10160, A0A4V5NX56)
  D-arabinose 5-phosphate + phosphoenolpyruvate + H2O = 3-deoxy-alpha-D-manno-2-octulosonate-8-phosphate + phosphate [RHEA:14053]

Pathway: lipopolysaccharide biosynthesis (bacterial outer membrane biogenesis) in Pedobacter cryophilus.
